A KEGG organism pathway
Organism: Legionella micdadei (Prokaryotes > Bacteria > other Gammaproteobacteria > Legionella)
Genes are placed on KEGG's reference pathway by orthology. The organism may not use every step.

[Interactions and regulation (reference wiring, genes placed by orthology)]
* LMI_1094 [fliN]/LMI_2371 [fliN] inhibits LMI_1417 [cheY] by dephosphorylation.
* LMI_1417 [cheY] acts indirectly on the complex of LMI_1094 [fliN]/LMI_2371 [fliN] + LMI_1093 [fliM] + fliG.
* The complex of LMI_1094 [fliN]/LMI_2371 [fliN] + LMI_1093 [fliM] + fliG acts indirectly on the complex of motA + motB.

[Genes]
* LMI_1417: Sensory box histidine kinase/response regulator [K03413]
* fliG (LMI_1135): Flagellar motor switch protein FliG [K02410]
* LMI_1093: Flagellar motor switch protein FliM [K02416]
* LMI_1094: Flagellar motor switch protein FliN [K02417]
* LMI_2371: putative surface presentation of antigens (SPOA) protein [K02417]
* motA (LMI_1008): Motility protein A [K02556]
* motA (LMI_1104): Flagellar motor protein MotA [K02556]
* motB (LMI_1007): Motility protein B [K02557]
* motB (LMI_1105): Flagellar motor protein [K02557]

This pathway is Bacterial chemotaxis - Legionella micdadei.
KEGG pathway tmc02030
Class: Cellular Processes > Cell motility
